# Cell cycle organisation > germline development > male germ cell division

Organism: Chenopodium quinoa
Source: MapMan bin assignment (PLAZA 5.0)

Cell cycle organisation > germline development > male germ cell division > transcription factor (DUO1) (1):
- AUR62019989

Cell cycle organisation > germline development > male germ cell division > regulatory factor (DAZ) (2):
LOC110692233, LOC110692235

Cell cycle organisation > germline development > male germ cell division > regulatory factor (DUO3) (2):
AUR62034232 LOC110693239

Cell cycle organisation > germline development > male germ cell division > E3 ubiquitin protein ligase (APD) (4):
- AUR62010456
- AUR62030456
- LOC110683461 (uncharacterized LOC110683461)
- LOC110688263 (uncharacterized LOC110688263)

Identifier: 13.7.1
Parent bin: Cell cycle organisation > germline development
Child terms with annotated genes: Cell cycle organisation > germline development > male germ cell division > transcription factor (DUO1) (1); Cell cycle organisation > germline development > male germ cell division > regulatory factor (DAZ) (2); Cell cycle organisation > germline development > male germ cell division > regulatory factor (DUO3) (2); Cell cycle organisation > germline development > male germ cell division > E3 ubiquitin protein ligase (APD) (4)
